DTTP biosynthesis in Tenacibaculum maritimum NCIMB 2154

Class: Pyrimidine metabolism. Proteins placed by automatic annotation (unreviewed entries).

Member: thymidylate synthase (EC 2.1.1.45). Genes: thyA (MARIT_2866, A0A2H1EE24)
  dUMP + (6R)-5,10-methylene-5,6,7,8-tetrahydrofolate = 7,8-dihydrofolate + dTMP [RHEA:12104]
